# Protein translocation > chloroplast > thylakoid membrane SRP insertion system > SRP receptor protein (cpFtsY)

Organism: Lotus japonicus
Source: MapMan bin assignment (PLAZA 5.0)

Genes assigned to this bin (1):
- Lj3g0023098

Identifier: 23.1.7.4
Parent bin: Protein translocation > chloroplast > thylakoid membrane SRP insertion system
